Acremonium thermophilum ATCC 24622 (Acrth1)

Carbohydrate-active enzymes of this genome, by CAZy family (JGI protein ids).
Taxonomy ID: 223376
Lineage: cellular organisms; Eukaryota; Opisthokonta; Fungi; Dikarya; Ascomycota; saccharomyceta; Pezizomycotina; leotiomyceta; sordariomyceta; Sordariomycetes; Sordariomycetidae; Cephalothecales; Cephalothecaceae; Phialemonium
PMID: 39266695
Glycoside Hydrolases (GH) in 204 proteins; GlycosylTransferases (GT) in 69 proteins; Polysaccharide Lyases (PL) in 12 proteins; Carbohydrate Esterases (CE) in 25 proteins; Auxiliary Activitys (AA) in 60 proteins; Carbohydrate-Binding Modules (CBM) in 46 proteins

GH1 (3): 5992; 8634; 2159
GH2 (5): 8010; 5943; 7202; 3537; 2206
GH3 (13): 3777; 9045; 2889; 6841; 644; 6242; 730; 4944; 9310; 801; 6842; 6915; 932
GH5 (9): 1700; 2873; 2230; 714; 7979; 7732; 9798; 4566; 6831
GH6 (2): 3952; 2840
GH7 (6): 8737; 7204; 3569; 4484; 7929; 3627
GH7+CBM1 (1): 9028
GH10 (4): 8560; 5169; 5989; 6845
GH10+CBM1 (1): 5823
GH11 (3): 204; 3687; 6983
GH12 (1): 6692
GH13 (3): 9428; 7832; 9427
GH13+CBM20 (1): 7622
GH15 (1): 9517
GH15+CBM20 (1): 4802
GH16 (10): 472; 6758; 5477; 5820; 10366; 282; 5590; 9178; 6091; 9260
GH16+CBM1 (1): 7917
GH17 (4): 4542; 1681; 6820; 6218
GH18 (9): 3367; 4313; 9630; 2409; 1769; 9511; 6040; 4029; 929
GH18+CBM1 (1): 6599
GH20 (1): 6993
GH25 (1): 1540
GH27 (3): 580; 7802; 581
GH28 (5): 2853; 8006; 9564; 5798; 7800
GH29 (1): 5996
GH30 (5): 1837; 3067; 9941; 1679; 4348
GH31 (6): 3905; 9586; 5181; 7877; 6129; 7509
GH33 (1): 2105
GH35 (2): 7468; 6992
GH36 (1): 6535
GH37 (2): 7662; 8305
GH38 (2): 3499; 8148
GH39 (1): 297
GH43 (5): 8179; 5394; 9682; 4127; 8291
GH43+CBM35 (2): 5396; 10113
GH43+CBM91 (2): 750; 4569
GH43+CBMnc (1): 8026
GH45 (3): 3691; 6545; 5413
GH45+CBM1 (1): 7712
GH47 (8): 7412; 6803; 6698; 9548; 3909; 1112; 6553; 4207
GH49 (1): 3116
GH51 (2): 5146; 3401
GH53 (1): 2439
GH54 (1): 8005
GH55 (5): 1426; 5544; 6581; 824; 4676
GH62 (1): 6603
GH63 (1): 6048
GH65 (2): 8870; 10068
GH67 (1): 8812
GH71+CBM24+CBM24 (1): 1743
GH72 (3): 71; 7031; 3159
GH72+CBM43 (1): 8555
GH74 (1): 5398
GH75 (1): 4824
GH76 (4): 2501; 6574; 7539; 6446
GH79 (2): 2580; 5294
GH81 (1): 8780
GH81+CBM92 (1): 6991
GH88 (2): 7891; 3790
GH92 (5): 5904; 8741; 4229; 9940; 5474
GH93 (1): 10117
GH94 (1): 7361
GH95 (2): 9908; 7114
GH105 (1): 641
GH106 (3): 2246; 2905; 10064
GH115 (1): 3075
GH125 (3): 6952; 5591; 5473
GH127 (1): 294
GH128 (1): 28
GH131 (2): 5891; 5934
GH131+CBM1 (1): 1904
GH132 (2): 5443; 1221
GH140 (1): 6165
GH152 (1): 9342
GH154 (2): 6116; 4896
GHnc (6): 8877; 61; 4993; 6111; 4913; 265
GT1 (5): 5234; 8506; 3093; 6872; 8752
GT2 (10): 767; 4669; 6691; 6220; 4667; 9410; 7562; 2874; 5794; 2562
GT3 (1): 4936
GT4 (4): 6385; 9331; 3314; 659
GT8 (2): 7397; 3142
GT15 (3): 10093; 4685; 3993
GT20 (3): 841; 6141; 1181
GT22 (3): 2541; 7721; 3183
GT31 (1): 1057
GT32 (4): 1751; 4333; 2743; 1469
GT33 (1): 1278
GT34 (2): 22; 6205
GT35 (1): 3558
GT39 (4): 4647; 9987; 1296; 7619
GT41 (1): 530
GT48 (1): 6818
GT50 (1): 7441
GT57 (2): 9817; 6628
GT58 (2): 1560; 8380
GT59 (1): 2538
GT62 (2): 9578; 6325
GT66 (1): 2667
GT69 (4): 9590; 7250; 3450; 4614
GT76 (1): 5390
GT90 (2): 8926; 3349
GT139 (1): 2938
GTnc (6): 7443; 471; 2464; 3541; 10184; 4748
PL4 (4): 3654; 9951; 4510; 4544
PL7 (1): 2146
PL8 (1): 809
PL20 (1): 1109
PL26 (2): 2568; 8031
PL38 (2): 5905; 3789
PL42 (1): 314
CE1 (5): 121; 9594; 1074; 1363; 9877
CE1+CBM1 (1): 3778
CE3 (1): 3970
CE4 (7): 7892; 2990; 6177; 1373; 2406; 9788; 2291
CE5 (3): 8860; 7111; 5104
CE9 (1): 462
CE12 (2): 6766; 4237
CE15 (3): 3718; 1465; 4200
CE16 (2): 2333; 4734
AA1 (11): 9532; 10398; 8598; 9142; 7603; 3943; 7624; 10399; 2863; 8549; 568
AA2 (1): 8900
AA3 (10): 7780; 637; 4032; 3337; 3189; 3461; 463; 3617; 3009; 9969
AA4 (1): 5272
AA7 (2): 7772; 7278
AA8 (5): 9685; 3446; 4335; 7981; 7186
AA8+AA12 (1): 438
AA8+AA3+CBM1 (1): 6524
AA9 (16): 3372; 546; 354; 5615; 6493; 5308; 1791; 2577; 4098; 7500; 7977; 2845; 7726; 7978; 7836; 6136
AA9+CBM1 (3): 1755; 9669; 5739
AA11 (4): 3474; 2811; 2832; 8020
AA12 (2): 624; 1852
AA16 (1): 2735
CBM1 (3): 7745; 2540; 3967
CBM1+GH6 (1): 2737
CBM18 (1): 1364
CBM18+CBM18+CBM18 (1): 9236
CBM18+CBM18+CBM18+CBM18 (1): 5940
CBM18+CBM18+GH18 (1): 7375
CBM18+GH16 (1): 7931
CBM18+GH18 (1): 4511
CBM48 (1): 1442
CBM48+GH13 (1): 123
CBM50 (3): 2081; 567; 1832
CBM50+CBM50+CBM18+GH18 (1): 9058
CBM50+CBM50+CBM50 (2): 2594; 7292
CBM50+CBM50+CBM50+CBM50+CBM24+CBM24+CBM24+CBM24 (1): 3366
CBM50+CBM50+CBM50+CBM50+CBM50 (1): 4027
CBM91 (1): 9562
CBMnc (2): 3542; 8131